DUMP biosynthesis in Prevotella brunnea

Class: Pyrimidine metabolism. Proteins placed by automatic annotation (unreviewed entries).

Sub-pathway: dUMP from dCTP (dUTP route)
Step 2 of 2: dUTP diphosphatase (EC 3.6.1.23). Genes: dut (ETF27_06890, A0A5C8GHV0)
  dUTP + H2O = dUMP + diphosphate + H(+) [RHEA:10248]
